Sulfur metabolism - Pantoea anthophila
KEGG pathway pano00920
Organism: Pantoea anthophila (Prokaryotes > Bacteria > Enterobacteria > Pantoea)
Projected from a reference pathway through KEGG orthologs, so not all of it need apply to this organism.
Only part of this genome's gene assignments is listed here.
Class: Metabolism > Energy metabolism

Sulfur is an essential element for life and the metabolism of organic sulfur compounds plays an important role in the global sulfur cycle. Sulfur occurs in various oxidation states ranging from +6 in sulfate to -2 in sulfide (H2S). Sulfate reduction can occur in both an energy consuming assimilatory pathway and an energy producing dissimilatory pathway. The assimilatory pathway, which is found in a wide range of organisms, produces reduced sulfur compounds for the biosynthesis of S-containing amino acids and does not lead to direct excretion of sulfide. In the dissimilatory pathway, which is restricted to obligatory anaerobic bacterial and archaeal lineages, sulfate (or sulfur) is the terminal electron acceptor of the respiratory chain producing large quantities of inorganic sulfide. Both pathways start from the activation of sulfate by reaction with ATP to form adenylyl sulfate (APS). In the assimilatory pathway APS is converted to 3'-phosphoadenylyl sulfate (PAPS) and then reduced to sulfite, and sulfite is further reduced to sulfide by the assimilatory sulfite reductase. In the dissimilatory pathway APS is directly reduced to sulfite, and sulfite is further reduced to sulfide by the dissimilatory sulfite reductase. The capacity for oxidation of sulfur is quite widespread among bacteria and archaea, comprising phototrophs and chemolithoautotrophs. The SOX (sulfur-oxidation) system is a well-known sulfur oxidation pathway and is found in both photosynthetic and non-photosynthetic sulfur-oxidizing bacteria. Green sulfur bacteria and purple sulfur bacteria carry out anoxygenic photosynthesis with reduced sulfur compounds such as sulfide and elemental sulfur, as well as thiosulfate (in some species with the SOX system), as the electron donor for photoautotrophic growth. In some chemolithoautotrophic sulfur oxidizers (such as Thiobacillus denitrificans), it has been suggested that dissimilatory sulfur reduction enzymes operate in the reverse direction, forming a sulfur oxidation pathway from sulfite to APS and then to sulfate.

## Assimilatory sulfate reduction, sulfate => H2S (module M00176, complete in this genome)
Step 1: Sulfate <=> Adenylyl sulfate. ATP + Sulfate <=> Diphosphate + Adenylyl sulfate (R00529, EC 2.7.7.4). Catalysed by sulfate adenylyltransferase subunit 1: cysN (OJ965_06615); sulfate adenylyltransferase subunit 2: cysD (OJ965_06610).
Step 2: Adenylyl sulfate => 3'-Phosphoadenylyl sulfate. ATP + Adenylyl sulfate <=> ADP + 3'-Phosphoadenylyl sulfate (R00509, EC 2.7.1.25). Catalysed by adenylylsulfate kinase: cysC (OJ965_06620).
Step 3: 3'-Phosphoadenylyl sulfate => Sulfite. Thioredoxin + 3'-Phosphoadenylyl sulfate <=> Thioredoxin disulfide + Sulfite + Adenosine 3',5'-bisphosphate (R02021, EC 1.8.4.8). Catalysed by phosphoadenosine phosphosulfate reductase: OJ965_06590.
Step 4: Sulfite <=> Hydrogen sulfide. Hydrogen sulfide + 3 NADP+ + 3 H2O <=> Sulfite + 3 NADPH + 3 H+ (R00858, EC 1.8.1.2). Catalysed by sulfite reductase (NADPH) flavoprotein alpha-component: cysJ (OJ965_06580), OJ965_19005; sulfite reductase (NADPH) hemoprotein beta-component: cysI (OJ965_06585).

## Cysteine biosynthesis, serine => cysteine (module M00021, complete in this genome)
Step 1: L-Serine => O-Acetyl-L-serine. L-Serine + Acetyl-CoA <=> O-Acetyl-L-serine + CoA (R00586, EC 2.3.1.30). Catalysed by serine O-acetyltransferase: cysE (OJ965_03260).
Step 2: O-Acetyl-L-serine + Hydrogen sulfide => L-Cysteine. O-Acetyl-L-serine + Hydrogen sulfide <=> L-Cysteine + Acetate (R00897, EC 2.5.1.47). Catalysed by cysteine synthase: cysK (OJ965_07750), OJ965_16390.

## Further reactions
- 3'-Phosphoadenylyl sulfate => Adenylyl sulfate. 3'-Phosphoadenylyl sulfate + H2O <=> Adenylyl sulfate + Orthophosphate (R00508, EC 3.1.3.7). Catalysed by 3'(2'), 5'-bisphosphate nucleotidase: cysQ (OJ965_05240).
- O-Succinyl-L-homoserine + Hydrogen sulfide => Succinate + L-Homocysteine. O-Succinyl-L-homoserine + Hydrogen sulfide <=> L-Homocysteine + Succinate (R01288, EC 2.5.1.48). Catalysed by cystathionine gamma-synthase: metB (OJ965_03410).
- Thiosulfate => Sulfite. Thiosulfate + Cyanide ion <=> Sulfite + Thiocyanate (R01931, EC 2.8.1.1). Catalysed by thiosulfate/3-mercaptopyruvate sulfurtransferase: sseA (OJ965_07360); thiosulfate sulfurtransferase: glpE (OJ965_04270).
- L-Homoserine => O-Succinyl-L-homoserine. Succinyl-CoA + L-Homoserine <=> CoA + O-Succinyl-L-homoserine (R01777, EC 2.3.1.46). Catalysed by homoserine O-succinyltransferase/O-acetyltransferase: metA (OJ965_19690).
- Taurine => Sulfite. Taurine + 2-Oxoglutarate + Oxygen <=> Sulfite + Aminoacetaldehyde + Succinate + CO2 (R05320, EC 1.14.11.17). Catalysed by taurine dioxygenase: tauD (OJ965_04560).
- Alkanesulfonate => Sulfite. Alkanesulfonate + Reduced FMN + Oxygen <=> Aldehyde + FMN + Sulfite + H2O (R07210, EC 1.14.14.5). Catalysed by FMN reductase: ssuE (OJ965_14550); alkanesulfonate monooxygenase: ssuD (OJ965_14560), ssuD (OJ965_20705).
- Dimethyl sulfone => Methanesulfonic acid. Dimethyl sulfone + 2 Reduced FMN + 2 Oxygen <=> Methanesulfonic acid + Formaldehyde + 2 FMN + 2 H2O (R10203, EC 1.14.14.35). Catalysed by dimethylsulfone monooxygenase: sfnG (OJ965_00540).
- Methanesulfonic acid => Sulfite. Methanesulfonic acid + Reduced FMN + Oxygen <=> FMN + Sulfite + H2O + Formaldehyde (R10206, EC 1.14.14.34, 1.14.14.5). Catalysed by FMN reductase: ssuE; alkanesulfonate monooxygenase: ssuD.

## Other genes on the map
- cysA (OJ965_07710): sulfate/thiosulfate ABC transporter ATP-binding protein CysA [K02045; EC 7.3.2.3]
- cysT (OJ965_07700): sulfate/thiosulfate transport system permease protein [K02046]
- cysW (OJ965_07705): sulfate/thiosulfate transport system permease protein [K02047]
- tauB (OJ965_04550): taurine ABC transporter ATP-binding subunit [K10831; EC 7.6.2.7]
- tauA (OJ965_04545): taurine transport system substrate-binding protein [K15551]
- tauC (OJ965_04555): taurine transport system permease protein [K15552]
- ssuC (OJ965_14565): sulfonate transport system permease protein [K15554]
- ssuB (OJ965_14570): aliphatic sulfonates ABC transporter ATP-binding protein [K15555; EC 7.6.2.14]
- OJ965_03300: sulfate ABC transporter substrate-binding protein [K23163]

## Modules complete in this genome
- Cysteine biosynthesis, serine => cysteine (M00021)
- Assimilatory sulfate reduction, sulfate => H2S (M00176)
